AGORA2 Vibrio shilonii AK1: Vitamin B2 metabolism
Organism: Vibrio shilonii AK1
11 reactions and 17 genes.

- D-ribulose 5-phosphate(2-) → 3,4-dihydroxy-2-butanone 4-phosphate + Formate + H+ in the cytosol. 3,4-Dihydroxy-2-butanone-4-phosphate synthase (EC 4.1.99.12), encoded by (Vibrio_shilonii_AK1__.RAST.CDS.1686 or Vibrio_shilonii_AK1__.RAST.CDS.4353 or Vibrio_shilonii_AK1__.RAST.CDS.2471) and (Vibrio_shilonii_AK1__.RAST.CDS.900 or Vibrio_shilonii_AK1__.RAST.CDS.1686 or Vibrio_shilonii_AK1__.RAST.CDS.4353). MetaNetX MNXR26412.
- 4-(1-D-Ribitylamino)-5-aminouracil + 3,4-dihydroxy-2-butanone 4-phosphate → 6,7-Dimethyl-8-(1-D-ribityl)lumazine + 2 H2O + phosphate in the cytosol. riboflavin synthase (EC 2.5.1.9), encoded by Vibrio_shilonii_AK1__.RAST.CDS.4354. MetaNetX MNXR82301.
- 2 6,7-Dimethyl-8-(1-D-ribityl)lumazine → 4-(1-D-Ribitylamino)-5-aminouracil + Riboflavin in the cytosol. riboflavin synthase (EC 2.5.1.9), encoded by Vibrio_shilonii_AK1__.RAST.CDS.4352 or Vibrio_shilonii_AK1__.RAST.CDS.278. MetaNetX MNXR84099.
- ATP + Riboflavin → ADP + FMN + H+ in the cytosol. Riboflavin Kinase (EC 2.7.1.26), encoded by Vibrio_shilonii_AK1__.RAST.CDS.409 and Vibrio_shilonii_AK1__.RAST.CDS.409. KEGG R00549; MetaNetX MNXR103429.
- ATP + FMN + H+ → FAD + Diphosphate in the cytosol. FMN Adenylyltransferase (EC 2.7.7.2), encoded by Vibrio_shilonii_AK1__.RAST.CDS.409 and Vibrio_shilonii_AK1__.RAST.CDS.409. Rhea 17240; KEGG R00161; MetaNetX MNXR95501.
- 4 Fe2+ + 4 H+ + O2 → 4 Fe3+ + 2 H2O in the cytosol. Ferroxidase (EC 1.16.3.1), encoded by Vibrio_shilonii_AK1__.RAST.CDS.4221. MetaNetX MNXR2250.
- GTP + 3 H2O → 2,5-Diamino-6-hydroxy-4-(5-phosphoribosylamino)-pyrimidine + Formate + 2 H+ + Diphosphate in the cytosol. GTP cyclohydrolase II (EC 3.5.4.25), encoded by Vibrio_shilonii_AK1__.RAST.CDS.900 or Vibrio_shilonii_AK1__.RAST.CDS.1686 or Vibrio_shilonii_AK1__.RAST.CDS.4353. MetaNetX MNXR2835.
- 2,5-Diamino-6-hydroxy-4-(5-phosphoribosylamino)-pyrimidine + H2O + H+ → 5-Amino-6-(5-phosphoribosylamino)uracil + Ammonium in the cytosol. diaminohydroxyphosphoribosylaminopyrimidine deaminase (EC 3.5.4.26), encoded by Vibrio_shilonii_AK1__.RAST.CDS.4351 and Vibrio_shilonii_AK1__.RAST.CDS.4351. MetaNetX MNXR82287.
- 5-Amino-6-(5-phosphoribosylamino)uracil + H+ + NADPH → 5-Amino-6-(5-phosphoribitylamino)uracil + NADP+ in the cytosol. 5-amino-6-(5-phosphoribosylamino)uracil reductase (EC 1.1.1.193), encoded by Vibrio_shilonii_AK1__.RAST.CDS.4351. MetaNetX MNXR745.
- ATP + GTP → AMP + Guanosine 3-diphosphate 5-triphosphate + H+ in the cytosol. GTP diphosphokinase (EC 2.7.6.5), encoded by (Vibrio_shilonii_AK1__.RAST.CDS.497 or Vibrio_shilonii_AK1__.RAST.CDS.498) or Vibrio_shilonii_AK1__.RAST.CDS.3356. MetaNetX MNXR69192.
- H2O + NMN → phosphate + N-Ribosylnicotinamide in the cytosol. 5-Nucleotidase (dTMP) (EC 3.1.3.35, 3.1.3.5, 3.1.3.89), encoded by (Vibrio_shilonii_AK1__.RAST.CDS.2339 or Vibrio_shilonii_AK1__.RAST.CDS.225 or Vibrio_shilonii_AK1__.RAST.CDS.3350) or Vibrio_shilonii_AK1__.RAST.CDS.3018. MetaNetX MNXR15016.